Carbohydrate-active enzymes of one genome, by CAZy family (locus or protein name [GenBank protein]).
Glycoside Hydrolases (GH) in 14 proteins; GlycosylTransferases (GT) in 39 proteins; Carbohydrate Esterases (CE) in 2 proteins; Carbohydrate-Binding Modules (CBM) in 3 proteins

GH3 (1): ACRHM7_15835 (NagZ) [XUW12131.1]
GH13 (1): ACRHM7_13380 [XUW11672.1]
GH15 (1): ACRHM7_08185 [XUW14025.1]
GH23 (3): ACRHM7_04900 (MltF) [XUW13408.1]; ACRHM7_13815 [XUW11756.1]; ACRHM7_16535 [XUW12257.1]
GH43+CBM91 (1): ACRHM7_03015 [XUW13066.1]
GH73 (2): ACRHM7_13830 [XUW11759.1]; ACRHM7_16410 (FlgJ) [XUW12232.1]
GH102 (1): ACRHM7_08890 (MltA) [XUW10836.1]
GH103 (2): ACRHM7_00985 (MltB) [XUW12705.1]; ACRHM7_04470 [XUW13338.1]
GH186 (2): ACRHM7_02345 [XUW12942.1]; ACRHM7_08085 [XUW14008.1]
GT2 (9): ACRHM7_17500 [XUW12431.1]; ACRHM7_00235 [XUW12564.1]; ACRHM7_09150 [XUW10885.1]; ACRHM7_02540 [XUW12978.1]; ACRHM7_12900 [XUW11581.1]; ACRHM7_02340 (MdoH) [XUW12941.1]; ACRHM7_13135 [XUW11626.1]; ACRHM7_12160 [XUW11437.1]; ACRHM7_07280 [XUW13854.1]
GT2+GTnc (1): ACRHM7_12905 [XUW11582.1]
GT4 (15): ACRHM7_02645 [XUW12997.1]; ACRHM7_17540 [XUW12439.1]; ACRHM7_00130 [XUW12543.1]; ACRHM7_02845 [XUW13035.1]; ACRHM7_00105 [XUW12538.1]; ACRHM7_00095 [XUW12536.1]; ACRHM7_00240 [XUW12565.1]; ACRHM7_09160 [XUW10887.1]; ACRHM7_01805 (fragment) [XUW14154.1]; ACRHM7_00255 [XUW12568.1]; ACRHM7_00125 (fragment) [XUW12542.1]; ACRHM7_12055 [XUW11416.1]; ACRHM7_15535 [XUW12076.1]; ACRHM7_16320 [XUW12215.1]; ACRHM7_17230 [XUW12383.1]
GT9 (3): ACRHM7_09140 (WaaF) [XUW10883.1]; ACRHM7_09155 [XUW10886.1]; ACRHM7_09175 [XUW10890.1]
GT19 (1): ACRHM7_11160 (LpxB) [XUW11242.1]
GT20 (2): ACRHM7_08205 [XUW14029.1]; ACRHM7_08180 [XUW14024.1]
GT28 (1): ACRHM7_15105 (MurG) [XUW11997.1]
GT30 (1): ACRHM7_09185 (WaaA) [XUW10892.1]
GT51 (2): ACRHM7_03820 (MtgA) [XUW13214.1]; ACRHM7_11310 [XUW11272.1]
GT81 (1): ACRHM7_13280 [XUW11655.1]
GT119 (2): ACRHM7_00990 (RodA) [XUW14236.1]; ACRHM7_15100 (FtsW) [XUW11996.1]
CE4 (1): ACRHM7_07530 (PuuE) [XUW13904.1]
CE11 (1): ACRHM7_15135 (LpxC) [XUW12002.1]
CBM50 (2): ACRHM7_17225 [XUW12382.1]; ACRHM7_12800 [XUW11562.1]

The entry described above is Chromohalobacter israelensis SB259.